Pyrimidine degradation in Thermoleptolyngbya sichuanensis A183

Genome GCF_013177315.1 (Cyanobacteriota); 6 of 7 orthologous groups present.

- PncA, Ureidoacrylate amidohydrolase (COG1335; EC 3.5.1.110): HPC62_RS09170 (WP_172358867.1, 227 aa), HPC62_RS09180 (WP_172355039.1, 233 aa), HPC62_RS09235 (WP_172355055.1, 251 aa)
  (1) (Z)-3-ureidoacrylate + H2O + H(+) = (Z)-3-aminoacrylate + NH4(+) + CO2. (2) (Z)-2-methylureidoacrylate + H2O + H(+) = (Z)-2-methylaminoacrylate + NH4(+) + CO2
- RidA, Enamine deaminase RidA (COG0251; EC 3.5.99.10): HPC62_RS09240 (WP_172355057.1, 127 aa), HPC62_RS13775 (WP_172356560.1, 127 aa), HPC62_RS18540 (WP_172358007.1, 129 aa)
  (1) 2-iminobutanoate + H2O = 2-oxobutanoate + NH4(+). (2) 2-iminopropanoate + H2O = pyruvate + NH4(+)
- NfnB, Malonic semialdehyde reductase (COG0778; EC 1.1.1.298): HPC62_RS01410 (WP_172353429.1, 509 aa), HPC62_RS14930 (WP_172356936.1, 226 aa)
  3-hydroxypropanoate + NADP(+) = 3-oxopropanoate + NADPH + H(+)
- YdfG, 3-hydroxy acid dehydrogenase (COG4221; 1.1.1.298;EC 1.1.1.381): HPC62_RS02465 (WP_225906722.1, 275 aa), HPC62_RS07355 (WP_172354448.1, 273 aa), HPC62_RS13790 (WP_172356566.1, 239 aa), HPC62_RS14535 (WP_172356808.1, 257 aa), HPC62_RS14780 (WP_172358975.1, 238 aa)
  3-hydroxypropanoate + NADP(+) = 3-oxopropanoate + NADPH + H(+); L-allo-threonine + NADP(+) = aminoacetone + CO2 + NADPH
- RutF, NADH-flavin reductase (COG1853; EC 1.5.1.42): HPC62_RS05305 (WP_172354081.1, 209 aa), HPC62_RS12325 (WP_172356061.1, 575 aa), HPC62_RS12340 (WP_172356067.1, 577 aa)
  FMNH2 + NAD(+) = FMN + NADH + 2 H(+)
- UraA, Xanthine/uracil permease (COG2233): HPC62_RS06885 (WP_172354343.1, 479 aa)
Not found in this genome: SsuD (COG2141)
